# beta-Alanine metabolism - Kordia antarctica
KEGG pathway kan00410
Organism: Kordia antarctica (Prokaryotes > Bacteria > Bacteroidota > Kordia)
Genes are placed on KEGG's reference pathway by orthology. The organism may not use every step.
Class: Metabolism > Metabolism of other amino acids

[Reactions]
beta-Alanine <=> 3-Oxopropanoate. beta-Alanine + 2-Oxoglutarate <=> 3-Oxopropanoate + L-Glutamate (R00908, EC 2.6.1.19). Catalysed by 4-aminobutyrate aminotransferase / (S)-3-amino-2-methylpropionate transaminase / 5-aminovalerate transaminase: davT (IMCC3317_38270).
beta-Alanine => Pantothenate. ATP + (R)-Pantoate + beta-Alanine <=> AMP + Diphosphate + Pantothenate (R02473, EC 6.3.2.1). Catalysed by pantoate--beta-alanine ligase: panC (IMCC3317_32730).
L-Aspartate => beta-Alanine. L-Aspartate <=> beta-Alanine + CO2 (R00489, EC 4.1.1.11). Catalysed by aspartate 1-decarboxylase: panD (IMCC3317_32720).
3-Aminopropanal => beta-Alanine. 3-Aminopropanal + NAD+ + H2O <=> beta-Alanine + NADH + H+ (R00904, EC 1.2.1.3). Catalysed by aldehyde dehydrogenase (NAD+): alkH (IMCC3317_07170).
4-Aminobutyraldehyde => 4-Aminobutanoate. 4-Aminobutyraldehyde + NAD+ + H2O <=> 4-Aminobutanoate + NADH + H+ (R02549, EC 1.2.1.3). Catalysed by aldehyde dehydrogenase (NAD+): alkH.
